MapMan bin: Cell cycle organisation > organellar DNA replication > single-stranded DNA (ssDNA) maintenance > ssDNA-binding protein (SSB)
Species: Actinidia chinensis
Database: MapMan bin assignment (PLAZA 5.0)
Identifier: 13.5.5.1
Parent bin: Cell cycle organisation > organellar DNA replication > single-stranded DNA (ssDNA) maintenance

Genes assigned to this bin (4):
Actinidia35539 Actinidia31035 Actinidia19766 Actinidia25078
